Organism: Asparagus officinalis
Source: MapMan bin assignment (PLAZA 5.0)

Genes assigned to this bin (4):
evm.TU.AsparagusV1_04.2180.V1.1, evm.TU.AsparagusV1_09.29.V1.1, evm.TU.AsparagusV1_09.31.V1.1, evm.TU.AsparagusV1_10.157.V1.1

MapMan bin: Nutrient uptake > metal homeostasis > iron > long-distance iron transport > metal chelator nicotianamine transporter (TCR)
Identifier: 25.4.2.5.3
Parent bin: Nutrient uptake > metal homeostasis > iron > long-distance iron transport
